Urea degradation in Epicoccum nigrum

Class: Nitrogen metabolism. Proteins placed by automatic annotation (unreviewed entries).

Other members. Genes: B5807_02210 (A0A1Y2MAK9)
